One subsystem of Path2Models BMID000000140797, a genome-scale metabolic model of Brucella canis (strain ATCC 23365 / NCTC 10854): 4 reactions and 9 genes.
The model assigns no subsystems; reactions are grouped by the KEGG pathway of their KEGG reaction, so a group may be only a fragment of its pathway. Arrows are two-way because the pipeline did not curate directions.

1. Toluene,NADPH:oxogen oxidoreductase (3-hydroxylating), EC 1.14.13.-
   H2O + 3-phenylphenol + NADP(+) ⇌ H(+) + dioxygen + NADPH + toluene  (intracellular)
   Genes: tolQ [BCAN_A1739]

2. toluene,NADH:oxygen oxidoreductase (1,2-hydroxylating), EC 1.14.12.11
   H(+) + NADH(2-) + dioxygen + toluene ⇌ toluene-cis-1,2-dihydrodiol + NAD(+)  (intracellular)
   Genes: BCAN_RS13475 [BCAN_B0736]

3. R05599, EC 4.2.1.-
   H2O + (E)-2-benzylidenesuccinyl-CoA(5-) ⇌ 2-carboxymethyl-3-hydroxyphenylpropionyl-CoA  (intracellular)
   Genes: MetaCyc_GJ7I_2427_MONOMER or MetaCyc_GJ7I_3303_MONOMER or MetaCyc_GJ7I_16_MONOMER or MetaCyc_GJ7I_413_MONOMER or MetaCyc_GJ7I_2073_MONOMER or MetaCyc_GJ7I_2206_MONOMER

4. R09226, EC 3.1.1.-, 3.1.1.24
   H2O + 4-methyl-3-oxoadipate-enol-lactone ⇌ H(+) + 4-methyl-3-oxoadipate  (intracellular)
   Genes: MetaCyc_GJ7I_2846_MONOMER

Genes: BCAN_RS13475, tolQ, MetaCyc_GJ7I_2427_MONOMER, MetaCyc_GJ7I_3303_MONOMER, MetaCyc_GJ7I_16_MONOMER, MetaCyc_GJ7I_413_MONOMER, MetaCyc_GJ7I_2073_MONOMER, MetaCyc_GJ7I_2206_MONOMER, MetaCyc_GJ7I_2846_MONOMER

Subsystem: Toluene degradation